A KEGG organism pathway
Organism: Sylvia atricapilla (blackcap) (Eukaryotes > Animals > Birds > Passeriformes)
Projected from a reference pathway through KEGG orthologs, so not all of it need apply to this organism.
Only part of this genome's gene assignments is listed here.

## Reactions
  1-Methylxanthine => 1-Methyluric acid. 1-Methylxanthine + H2O + Oxygen <=> 1-Methyluric acid + Hydrogen peroxide (R07942, EC 1.17.3.2). Catalysed by xanthine dehydrogenase/oxidase: XDH (136359573).
  1,3,7-Trimethyluric acid => 3,6,8-Trimethylallantoin. 1,3,7-Trimethyluric acid + Oxygen + 2 H2O <=> 3,6,8-Trimethylallantoin + CO2 + Hydrogen peroxide (R07981, EC 1.7.3.3). Catalysed by urate oxidase: 136365186.
  1,7-Dimethylxanthine => 1,7-Dimethyluric acid. 1,7-Dimethylxanthine + Oxygen + H2O <=> 1,7-Dimethyluric acid + Hydrogen peroxide (R07977, EC 1.17.3.2). Catalysed by xanthine dehydrogenase/oxidase: XDH.
  Theobromine => 3,7-Dimethyluric acid. Theobromine + H2O + Oxygen <=> 3,7-Dimethyluric acid + Hydrogen peroxide (R07978, EC 1.17.3.2). Catalysed by xanthine dehydrogenase/oxidase: XDH.
  7-Methylxanthine => 7-Methyluric acid. 7-Methylxanthine + Oxygen + H2O <=> 7-Methyluric acid + Hydrogen peroxide (R07979, EC 1.17.3.2). Catalysed by xanthine dehydrogenase/oxidase: XDH.

Name of this pathway: Caffeine metabolism - Sylvia atricapilla (blackcap)
KEGG pathway sati00232
Class: Metabolism > Biosynthesis of other secondary metabolites
